AGORA2 Fusobacterium necrophorum subsp funduliforme Fnf 1007: Valine, leucine, and isoleucine metabolism
Organism: Fusobacterium necrophorum subsp funduliforme Fnf 1007
10 reactions and 15 genes.

1. 3-hydroxyisobutyryl-CoA hydrolase, EC 3.1.2.4
   (S)-3-Hydroxyisobutyryl-CoA + Water → 3-hydroxy-2-methylpropanoate + Coenzyme A + proton  (cytosol)
   Genes: HMPREF1127_RS02740 or HMPREF1127_RS02740

2. 3 hydroxyisobutyrate dehydrogenase, EC 1.1.1.31
   3-hydroxy-2-methylpropanoate + Nicotinamide adenine dinucleotide → 2-methyl-3-oxopropanoate + proton + Nicotinamide adenine dinucleotide - reduced  (cytosol)
   Genes: HMPREF1127_RS08175

3. acyl-CoA dehydrogenase (Isobutiryl-CoA), EC 1.3.8.1
   2 isobutyryl-CoA(4-) + O2 → 2 2-Methylprop-2-enoyl-CoA + 2 Water  (cytosol)
   Genes: HMPREF1127_RS03385 or HMPREF1127_RS09935 or HMPREF1127_RS07230 or HMPREF1127_RS05230 or HMPREF1127_RS07775

4. L-leucine:NAD+ oxidoreductase(deaminating), EC 1.4.1.9
   Water + L-leucine + Nicotinamide adenine dinucleotide ⇌ 4-methyl-2-oxopentanoate + proton + Nicotinamide adenine dinucleotide - reduced + Ammonium  (cytosol)

5. 2-oxoisovalerate dehydrogenase (acylating; 4-methyl-2-oxopentaoate), EC 1.2.1.25
   4-methyl-2-oxopentanoate + Coenzyme A + Nicotinamide adenine dinucleotide ⇌ Carbon dioxide + Isovaleryl-CoA + Nicotinamide adenine dinucleotide - reduced  (cytosol)

6. 2-Methylacetyl-CoA thiolase, EC 2.3.1.16
   2-methylacetoacetyl-CoA(4-) + Coenzyme A → Acetyl-CoA + Propanoyl-CoA  (cytosol)
   Genes: WP_005959342.1 or HMPREF1127_RS02360

7. (2R,3S)-2-methylmalyl-CoA hydro-lyase (2-methylfumaryl-CoA-forming)
   L-erythro-3-Methylmalyl-CoA ⇌ Water + proton + Mesaconyl-CoA  (cytosol)
   Genes: WP_005954850.1 or WP_005963708.1 or WP_005960596.1 or WP_005963477.1

8. 3-oxoacid CoA-transferase (Succinyl-CoA: acetoacetate), EC 2.8.3.5
   Acetoacetate + Succinyl-CoA → Acetoacetyl-CoA + Succinate  (cytosol)
   Genes: HMPREF1127_RS02110 and HMPREF1127_RS02105

9. 2-oxoisovalerate dehydrogenase (acylating; 3-methyl-2-oxopentanoate), EC 1.2.1.25
   3-methyl-2-oxopentanoate + Coenzyme A + Nicotinamide adenine dinucleotide → 2-methylbutanoyl-CoA(4-) + Carbon dioxide + Nicotinamide adenine dinucleotide - reduced  (cytosol)

10. (S)-2-methylbutanoyl-CoA:oxygen 2,3-oxidoreductase, EC 1.3.8.1
   2 2-methylbutanoyl-CoA(4-) + O2 → 2 2-methylcrotonoyl-CoA(4-) + 2 Water  (cytosol)
   Genes: HMPREF1127_RS05230 or HMPREF1127_RS09935 or HMPREF1127_RS07230 or HMPREF1127_RS03385 or HMPREF1127_RS07775